# Nitrotoluene degradation - Gloeobacter kilaueensis
KEGG pathway glj00633
Organism: Gloeobacter kilaueensis (Prokaryotes > Bacteria > Cyanobacteriota > Gloeobacter)
Derived from the reference map by orthology, which does not show that the pathway is active here.
Class: Metabolism > Xenobiotics biodegradation and metabolism

[Reactions]
Trinitrotoluene => 4-Hydroxylamino-2,6-dinitrotoluene. Trinitrotoluene + 2 NADPH + 2 H+ <=> 4-Hydroxylamino-2,6-dinitrotoluene + 2 NADP+ + H2O (R08014, EC 1.-.-.-). Catalysed by N-ethylmaleimide reductase: nemA (GKIL_3900).
Trinitrotoluene => 4-Hydroxylamino-2,6-dinitrotoluene. Trinitrotoluene + 2 NADH + 2 H+ <=> 4-Hydroxylamino-2,6-dinitrotoluene + 2 NAD+ + H2O (R08017, EC 1.-.-.-). Catalysed by N-ethylmaleimide reductase: nemA.
Trinitrotoluene => 2-Hydroxylamino-4,6-dinitrotoluene. Trinitrotoluene + 2 NADH + 2 H+ <=> 2-Hydroxylamino-4,6-dinitrotoluene + 2 NAD+ + H2O (R08042, EC 1.-.-.-). Catalysed by N-ethylmaleimide reductase: nemA.
